Malaria - Plasmodium coatneyi
KEGG pathway pcot05144
Organism: Plasmodium coatneyi (Eukaryotes > Protists > Alveolates > Apicomplexans)
Projected from a reference pathway through KEGG orthologs, so not all of it need apply to this organism.
Class: Human Diseases > Infectious disease: parasitic

Plasmodium protozoa are parasites that account for malaria infection. Sporozoite forms of the parasite are injected by mosquito bites under the skin and are carried to the liver where they develop into the merozoite form. Sporozoite invasion of hepatocytes is mediated by parasite surface protein like CSP. Subsequent infection into red blood cells (RBCs) by merozoites causes malaria disease via aberrant cytokine production and sequestration of parasite-infected red blood cells (pRBCs) to host endothelium. Microvasculature sequestration in the brain brings about cerebral malaria that can results in death or persisting neurological impairment. PfEMP1 has been suggested as the key adhesive molecule of pRBCs.

## Genes
  PCOAH_00016080: Merozoite surface protein-1 [K13838]
  PCOAH_00013210: Duffy binding protein [K13846]
  PCOAH_00048070: Duffy binding protein [K13846]
  PCOAH_00051210: Duffy binding protein [K13846]
